XMP biosynthesis via salvage pathway in Alloprevotella rava F0323

Class: Purine metabolism. Proteins placed by automatic annotation (unreviewed entries).

Sub-pathway: XMP from xanthine
Step 1 of 1: xanthine phosphoribosyltransferase (EC 2.4.2.22). Genes: xpt (HMPREF9332_00722, G5GAX1)
  XMP + diphosphate = xanthine + 5-phospho-alpha-D-ribose 1-diphosphate [RHEA:10800]
